EMBL GEMs Haematomicrobium sanguinis DSM 21259: Cofactor and Prosthetic Group Biosynthesis
Organism: Haematomicrobium sanguinis DSM 21259
99 reactions and 85 genes.
The model file names no subsystems; reactions are grouped by the subsystem or pathway that their identifiers have in BiGG, VMH, KEGG or MetaCyc, so a group may be only a fragment of its pathway.

- 4-amino-4-deoxychorismate -> 4-Aminobenzoate + H+ + Pyruvate in the cytosol. 4-aminobenzoate synthase (EC 4.1.3.38), encoded by WP_026529326.1 or WP_084157307.1.
- 4-Aminobenzoate + 6-hydroxymethyl-dihydropterin pyrophosphate -> Dihydropteroate + Diphosphate in the cytosol. Dihydropteroate synthase (EC 2.5.1.15), encoded by WP_026530332.1 or WP_051619857.1.
- ATP + Dihydropteroate + L-Glutamate -> ADP + 7,8-Dihydrofolate + H+ + Phosphate in the cytosol. Dihydrofolate synthase (EC 6.3.2.17), encoded by WP_026530768.1.
- 7,8-Dihydrofolate + H+ + NADPH <-> NADP+ + 5,6,7,8-Tetrahydrofolate in the cytosol. Dihydrofolate reductase (EC 1.5.1.3), encoded by WP_084156940.1.
- Glyceraldehyde 3-phosphate + H+ + Pyruvate -> CO2 + 1-deoxy-D-xylulose 5-phosphate in the cytosol. 1-deoxy-D-xylulose 5-phosphate synthase (EC 2.2.1.7), encoded by WP_026530495.1.
- 1-deoxy-D-xylulose 5-phosphate + H+ + NADPH -> 2-C-methyl-D-erythritol 4-phosphate + NADP+ in the cytosol. 1-deoxy-D-xylulose reductoisomerase (EC 1.1.1.267), encoded by WP_035745533.1.
- 2-C-methyl-D-erythritol 4-phosphate + CTP + H+ -> 4-(cytidine 5'-diphospho)-2-C-methyl-D-erythritol + Diphosphate in the cytosol. 2-C-methyl-D-erythritol 4-phosphate cytidylyltransferase (EC 2.7.7.60), encoded by WP_026531266.1.
- 4-(cytidine 5'-diphospho)-2-C-methyl-D-erythritol + ATP -> 2-phospho-4-(cytidine 5'-diphospho)-2-C-methyl-D-erythritol + ADP + H+ in the cytosol. 4-(cytidine 5'-diphospho)-2-C-methyl-D-erythritol kinase (EC 2.7.1.148), encoded by WP_051619786.1.
- 2-phospho-4-(cytidine 5'-diphospho)-2-C-methyl-D-erythritol -> 2-C-methyl-D-erythritol 2,4-cyclodiphosphate + CMP in the cytosol. 2-C-methyl-D-erythritol 2,4-cyclodiphosphate synthase (EC 4.6.1.12), encoded by WP_026531265.1.
- 2-C-methyl-D-erythritol 2,4-cyclodiphosphate + NADH -> 1-hydroxy-2-methyl-2-(E)-butenyl 4-diphosphate + H2O + NAD+ in the cytosol. 2C-methyl-D-erythritol 2,4 cyclodiphosphate dehydratase, encoded by WP_026530531.1.
- H+ + 1-hydroxy-2-methyl-2-(E)-butenyl 4-diphosphate + NADH -> Dimethylallyl diphosphate + H2O + NAD+ in the cytosol. 1-hydroxy-2-methyl-2-(E)-butenyl 4-diphosphate reductase (dmpp) (EC 1.17.1.2), encoded by WP_026531019.1 or WP_026531359.1.
- Dimethylallyl diphosphate + Isopentenyl diphosphate -> Geranyl diphosphate + Diphosphate in the cytosol. Dimethylallyltranstransferase (EC 2.5.1.1), encoded by WP_026529453.1 or WP_051619711.1.
- Geranyl diphosphate + Isopentenyl diphosphate -> Farnesyl diphosphate + Diphosphate in the cytosol. Geranyltranstransferase (EC 2.5.1.10), encoded by WP_026529453.1 or WP_026529770.1.
- Farnesyl diphosphate + 5 Isopentenyl diphosphate -> All-trans-Octaprenyl diphosphate + 5 Diphosphate in the cytosol. Octaprenyl pyrophosphate synthase (EC 2.5.1.90), encoded by WP_026529453.1 or WP_051619711.1.
- 1,4-Dihydroxy-2-naphthoate + All-trans-Octaprenyl diphosphate -> 2-Demethylmenaquinone 8 + CO2 + H+ + Diphosphate in the cytosol. 1,4-dihydroxy-2-naphthoate octaprenyltransferase, encoded by WP_026529470.1.
- H+ + 1-hydroxy-2-methyl-2-(E)-butenyl 4-diphosphate + NADH -> H2O + Isopentenyl diphosphate + NAD+ in the cytosol. 1-hydroxy-2-methyl-2-(E)-butenyl 4-diphosphate reductase (ipdp) (EC 1.17.1.2), encoded by WP_026531019.1 or WP_026531359.1.
- 1-deoxy-D-xylulose 5-phosphate + NAD+ + O-Phospho-4-hydroxy-L-threonine -> CO2 + H+ + 2 H2O + NADH + Pyridoxine 5'-phosphate + Phosphate in the cytosol. Pyridoxine 5'-phosphate synthase, encoded by WP_026530598.1.
- O2 + Pyridoxine 5'-phosphate -> Hydrogen peroxide + Pyridoxal 5'-phosphate in the cytosol. Pyridoxine 5'-phosphate oxidase (EC 1.4.3.5), encoded by WP_026530614.1.
- D-Alanine + Pyridoxal 5'-phosphate -> Pyridoxamine 5'-phosphate + Pyruvate in the cytosol. D-alanine transaminase, no gene assigned.
- H2O + Pyridoxamine 5'-phosphate -> Phosphate + Pyridoxamine in the cytosol. Hypothetical enyme (EC 3.1.3.74), encoded by WP_084157075.1.
- H2O + O2 + Pyridoxamine 5'-phosphate -> Hydrogen peroxide + Ammonium + Pyridoxal 5'-phosphate in the cytosol. Pyridoxamine 5'-phosphate oxidase (EC 1.4.3.5), encoded by WP_026530614.1.
- L-Alanine + Pyridoxal 5'-phosphate -> Pyridoxamine 5'-phosphate + Pyruvate in the cytosol. Alanine transaminase, no gene assigned.
- H2O + Pyridoxal 5'-phosphate -> Phosphate + Pyridoxal in the cytosol. Pyridoxal 5-phosphate phosphatase (EC 3.1.3.74), encoded by WP_026530051.1 or WP_084157075.1.
- ATP + Pyridoxal -> ADP + H+ + Pyridoxal 5'-phosphate in the cytosol. Pyridoxal kinase (EC 2.7.1.35), no gene assigned.
- H2O + Pyridoxine 5'-phosphate -> Phosphate + Pyridoxine in the cytosol. Pyridoxine 5-phosphate phosphatase (EC 3.1.3.74), encoded by WP_026530051.1 or WP_084157075.1.
- ATP + L-Cysteine + 1-deoxy-D-xylulose 5-phosphate + L-Tyrosine -> 4-Methyl-5-(2-phosphoethyl)-thiazole + L-Alanine + AMP + CO2 + H+ + H2O + Diphosphate + 4-Hydroxy-benzyl alcohol in the cytosol. Thiazole phosphate synthesis, encoded by WP_026530304.1 or WP_051619940.1.
- 2-Methyl-4-amino-5-hydroxymethylpyrimidine diphosphate + 4-Methyl-5-(2-phosphoethyl)-thiazole + H+ -> Diphosphate + Thiamin monophosphate in the cytosol. Thiamine-phosphate diphosphorylase (EC 2.5.1.3), encoded by WP_026530302.1.
- ATP + Thiamin monophosphate -> ADP + Thiamine diphosphate in the cytosol. Thiamine-phosphate kinase (EC 2.7.4.16), encoded by WP_051620106.1.
- 2-Oxoglutarate + H+ + Thiamine diphosphate -> CO2 + Succinate semialdehyde-thiamin diphosphate anion in the cytosol. 2-oxoglutarate decarboxylase (EC 4.1.1.71), encoded by WP_026529462.1.
- Isochorismate + Succinate semialdehyde-thiamin diphosphate anion -> 2-Succinyl-6-hydroxy-2,4-cyclohexadiene-1-carboxylate + Pyruvate + Thiamine diphosphate in the cytosol. 2-succinyl-6-hydroxy-2,4-cyclohexadiene 1-carboxylate synthase, encoded by WP_026529462.1.
- 2-Succinyl-6-hydroxy-2,4-cyclohexadiene-1-carboxylate -> H2O + O-Succinylbenzoate in the cytosol. O-succinylbenzoate-CoA synthase (EC 4.2.1.113), encoded by WP_026529464.1.
- ATP + CoA + O-Succinylbenzoate -> AMP + Diphosphate + O-Succinylbenzoyl-CoA in the cytosol. O-succinylbenzoate-CoA ligase (EC 6.2.1.26), encoded by WP_051619672.1.
- O-Succinylbenzoyl-CoA -> CoA + 1,4-Dihydroxy-2-naphthoate in the cytosol. Naphthoate synthase (EC 4.1.3.36), encoded by WP_084156910.1.
- L-Aspartate + H+ -> Beta-Alanine + CO2 in the cytosol. Aspartate 1-decarboxylase (EC 4.1.1.15), encoded by WP_026529337.1.
- Beta-Alanine + ATP + (R)-Pantoate -> AMP + H+ + (R)-Pantothenate + Diphosphate in the cytosol. Pantothenate synthase (EC 6.3.2.1), encoded by WP_026530025.1.
- ATP + (R)-Pantothenate -> D-4'-Phosphopantothenate + ADP + H+ in the cytosol. Pantothenate kinase (EC 2.7.1.33), encoded by WP_084157268.1.
- D-4'-Phosphopantothenate + CTP + L-Cysteine -> N-((R)-4-Phosphopantothenoyl)-L-cysteine + CMP + H+ + Diphosphate in the cytosol. Phosphopantothenate-cysteine ligase (EC 6.3.2.5), encoded by WP_026531182.1.
- N-((R)-4-Phosphopantothenoyl)-L-cysteine + H+ -> CO2 + Pantetheine 4'-phosphate in the cytosol. Phosphopantothenoylcysteine decarboxylase (EC 4.1.1.36), encoded by WP_026531182.1.
- ATP + H+ + Pantetheine 4'-phosphate -> Dephospho-CoA + Diphosphate in the cytosol. Pantetheine-phosphate adenylyltransferase (EC 2.7.7.3), encoded by WP_026530854.1.
- ATP + Dephospho-CoA -> ADP + CoA + H+ in the cytosol. Dephospho-CoA kinase (EC 2.7.1.24), encoded by WP_026530630.1.
- L-Aspartate + O2 -> H+ + Hydrogen peroxide + Iminoaspartate in the cytosol. L-aspartate oxidase (EC 1.4.3.16), no gene assigned.
- Dihydroxyacetone phosphate + Iminoaspartate -> 2 H2O + Phosphate + Quinolinate in the cytosol. Quinolinate synthase (EC 2.5.1.72), encoded by WP_026530466.1.
- 2 H+ + 5-Phospho-alpha-D-ribose 1-diphosphate + Quinolinate -> CO2 + Nicotinate D-ribonucleotide + Diphosphate in the cytosol. Nicotinate-nucleotide diphosphorylase (carboxylating) (EC 2.4.2.19), encoded by WP_026530465.1.
- Dethiobiotin + 2 Sulfur <-> Biotin + Hydrogen sulfide in the cytosol. Biotin synthase (EC 2.8.1.6), encoded by WP_084156908.1.
- D-Ribulose 5-phosphate -> 3,4-dihydroxy-2-butanone 4-phosphate + Formate + H+ in the cytosol. 3,4-Dihydroxy-2-butanone-4-phosphate synthase (EC 4.1.99.12), encoded by WP_084157231.1.
- 4-(1-D-Ribitylamino)-5-aminouracil + 3,4-dihydroxy-2-butanone 4-phosphate -> 6,7-Dimethyl-8-(1-D-ribityl)lumazine + 2 H2O + Phosphate in the cytosol. Riboflavin synthase (EC 2.5.1.78), no gene assigned.
- 2 6,7-Dimethyl-8-(1-D-ribityl)lumazine -> 4-(1-D-Ribitylamino)-5-aminouracil + Riboflavin in the cytosol. Riboflavin synthase (EC 2.5.1.9), no gene assigned.
- ATP + Riboflavin -> ADP + FMN + H+ in the cytosol. Riboflavin kinase (EC 2.7.1.26), encoded by WP_026530686.1 or WP_035745539.1.
- ATP + FMN + H+ -> FAD + Diphosphate in the cytosol. FMN adenylyltransferase (EC 2.7.7.2), encoded by WP_035745539.1.
- FMN + H+ + NADH -> Reduced FMN + NAD+ in the cytosol. FMN reductase (EC 1.5.1.42), encoded by WP_026530078.1 or WP_075204380.1.
- FMN + H+ + NADPH -> Reduced FMN + NADP+ in the cytosol. FMN reductase (EC 1.5.1.39), encoded by WP_075204380.1.
- D-Erythrose 4-phosphate + H2O + NAD+ <-> 4-Phospho-D-erythronate + 2 H+ + NADH in the cytosol. Erythrose 4-phosphate dehydrogenase (EC 1.2.1.72), no gene assigned.
- 4-Phospho-D-erythronate + NAD+ <-> H+ + NADH + 2-Oxo-3-hydroxy-4-phosphobutanoate in the cytosol. Erythronate 4-phosphate (4per) dehydrogenase (EC 1.1.1.290), no gene assigned.
- L-Glutamate + 2-Oxo-3-hydroxy-4-phosphobutanoate <-> 2-Oxoglutarate + O-Phospho-4-hydroxy-L-threonine in the cytosol. O-Phospho-4-hydroxy-L-threonine:2-oxoglutarate aminotransferase (EC 2.6.1.52), encoded by WP_026531044.1.
- H2O + O-Phospho-4-hydroxy-L-threonine -> 4-Hydroxy-L-threonine + Phosphate in the cytosol. 4-Hydroxy-L-threonine synthase (EC 4.2.3.1), encoded by WP_026531305.1.
- 4-Hydroxy-L-threonine + ATP -> ADP + H+ + O-Phospho-4-hydroxy-L-threonine in the cytosol. 4-Hydroxy-L-threonine kinase (EC 2.7.1), no gene assigned.
- Oxidized glutathione + H+ + NADPH <-> 2 Reduced glutathione + NADP+ in the cytosol. Glutathione oxidoreductase (EC 1.8.1.7), no gene assigned.
- Reduced glutathione + H2O -> Cys-Gly + L-Glutamate in the periplasm. Glutathione hydralase (periplasmic) (EC 3.4.19, 3.4.19.13), encoded by WP_026531322.1.
- GTP + H2O -> 2-Amino-4-hydroxy-6-(erythro-1,2,3-trihydroxypropyl)dihydropteridine triphosphate + Formate + H+ in the cytosol. GTP cyclohydrolase I (EC 3.5.4.16), encoded by WP_084157100.1.
- 2-Amino-4-hydroxy-6-(erythro-1,2,3-trihydroxypropyl)dihydropteridine triphosphate + H2O -> Dihydroneopterin monophosphate + H+ + Diphosphate in the cytosol. Dihydroneopterin triphosphate pyrophosphatase (EC 3.6.1.67), encoded by WP_026529777.1 or WP_026530154.1 or WP_026531138.1 or WP_035746126.1.
- Dihydroneopterin monophosphate + H2O -> Dihydroneopterin + Phosphate in the cytosol. Dihydroneopterin monophosphate dephosphorylase (EC 3.6.1.-), encoded by WP_026531138.1 or WP_035746126.1 or WP_075204255.1 or WP_075204273.1.
- Dihydroneopterin <-> 6-hydroxymethyl dihydropterin + Glycolaldehyde in the cytosol. Dihydroneopterin aldolase reversible (EC 4.1.2.25), encoded by WP_026530030.1.
- 6-hydroxymethyl dihydropterin + ATP -> 6-hydroxymethyl-dihydropterin pyrophosphate + AMP + H+ in the cytosol. 6-hydroxymethyl-dihydropterin pyrophosphokinase (EC 2.7.6.3), encoded by WP_084157099.1.
- GTP + 3 H2O -> 2,5-Diamino-6-(ribosylamino)-4-(3H)-pyrimidinone 5'-phosphate + Formate + 2 H+ + Diphosphate in the cytosol. GTP cyclohydrolase II (25drapp) (EC 3.5.4.25), encoded by WP_084157231.1.
- 2,5-Diamino-6-(ribosylamino)-4-(3H)-pyrimidinone 5'-phosphate + H+ + H2O -> 5-Amino-6-(5'-phosphoribosylamino)uracil + Ammonium in the cytosol. Diaminohydroxyphosphoribosylaminopryrimidine deaminase (25drapp) (EC 3.5.4.26), encoded by WP_026530639.1.
- 5-Amino-6-(5'-phosphoribosylamino)uracil + H+ + NADPH -> 5-Amino-6-(5'-phosphoribitylamino)uracil + NADP+ in the cytosol. 5-amino-6-(5-phosphoribosylamino)uracil reductase (EC 1.1.1.193), encoded by WP_026530639.1 or WP_051619950.1.
- 5-Amino-6-(5'-phosphoribitylamino)uracil + H2O -> 4-(1-D-Ribitylamino)-5-aminouracil + Phosphate in the cytosol. Pyrimidine phosphatase (EC 3.1.3.-), no gene assigned.
- ATP + GTP -> AMP + Guanosine 3'-diphosphate 5'-triphosphate + H+ in the cytosol. GTP diphosphokinase (EC 2.7.6.5), encoded by WP_084157305.1.
- Guanosine 3'-diphosphate 5'-triphosphate + H2O -> GTP + Diphosphate in the cytosol. Guanosine 3'-diphosphate 5'-triphosphate 3'-diphosphatase (EC 3.1.7.2), no gene assigned.
- 4-Amino-5-hydroxymethyl-2-methylpyrimidine + ATP -> 4-Amino-2-methyl-5-phosphomethylpyrimidine + ADP + H+ in the cytosol. Hydroxymethylpyrimidine kinase (ATP) (EC 2.7.1.49), encoded by WP_026529916.1 or WP_035745740.1.
- 4-Amino-2-methyl-5-phosphomethylpyrimidine + ATP -> 2-Methyl-4-amino-5-hydroxymethylpyrimidine diphosphate + ADP in the cytosol. Phosphomethylpyrimidine kinase (EC 2.7.4.7), encoded by WP_026529916.1 or WP_035745740.1.
- Chorismate <-> Isochorismate in the cytosol. Isochorismate synthase (EC 5.4.4.2), encoded by WP_026529456.1.
- H2O + Isochorismate -> 2,3-Dihydro-2,3-dihydroxybenzoate + Pyruvate in the cytosol. Isochorismatase (EC 3.3.2.1), no gene assigned.
- 2,3-Dihydro-2,3-dihydroxybenzoate + NAD+ <-> 2,3-Dihydroxybenzoate + H+ + NADH in the cytosol. 2,3-dihydro-2,3-dihydroxybenzoate dehydrogenase (EC 1.3.1.28), encoded by WP_026530487.1.
- 2,3-Dihydroxybenzoate + ATP + H+ -> (2,3-Dihydroxybenzoyl)adenylate + Diphosphate in the cytosol. 2,3-dihydroxybenzoate adenylate synthase (EC 2.7.7.58), no gene assigned.
- 3 (2,3-Dihydroxybenzoyl)adenylate + 3 L-seryl-AMP -> 6 AMP + Enterochelin + 9 H+ in the cytosol. Enterochelin synthase, encoded by WP_084157104.1.
- 3-Methyl-2-oxobutanoate + H2O + 5,10-Methylenetetrahydrofolate -> 2-Dehydropantoate + 5,6,7,8-Tetrahydrofolate in the cytosol. 3-methyl-2-oxobutanoate hydroxymethyltransferase (EC 2.1.2.11), encoded by WP_026529569.1.
- 2-Dehydropantoate + H+ + NADPH -> NADP+ + (R)-Pantoate in the cytosol. 2-dehydropantoate 2-reductase (EC 1.1.1.169), encoded by WP_026530455.1.
- H2O + NAD+ -> AMP + 2 H+ + NMN in the cytosol. NAD diphosphatase (EC 3.6.1.9), encoded by WP_035744855.1 or WP_084157171.1.
- H2O + NMN -> H+ + Nicotinamide + Alpha-D-Ribose 5-phosphate in the cytosol. NMN nucleosidase (EC 3.2.2.14), no gene assigned.
- H2O + Nicotinamide -> Nicotinate + Ammonium in the cytosol. Nicotinamidase (EC 3.5.1.19), encoded by WP_026530931.1.
- ATP + NAD+ -> ADP + H+ + NADP+ in the cytosol. NAD kinase (EC 2.7.1.23), encoded by WP_035744529.1.
- ATP + Deamino-NAD+ + Ammonium -> AMP + H+ + NAD+ + Diphosphate in the cytosol. NAD synthase (nh3) (EC 6.3.1.5), encoded by WP_026529964.1.
- ATP + N Ribosylnicotinamide C11H15N2O5 -> ADP + H+ + NMN in the cytosol. Ribosylnicotinamide kinase (EC 2.7.1.22), encoded by WP_026530133.1.
- ATP + H+ + L-Serine <-> Diphosphate + L-seryl-AMP in the cytosol. (L-seryl)adenylate synthase, encoded by WP_051620030.1.
- Coproporphyrinogen III + 2 H+ + O2 -> 2 CO2 + 2 H2O + Protoporphyrinogen IX in the cytosol. Coproporphyrinogen oxidase (O2 required) (EC 1.3.3.3), encoded by WP_035745724.1.
- 1.5 O2 + Protoporphyrinogen IX -> 3 H2O + Protoporphyrin in the cytosol. Protoporphyrinogen oxidase (aerobic) (EC 1.3.3.4), encoded by WP_035746214.1 or WP_051619941.1.
- Fe2+ + Protoporphyrin -> 2 H+ + Protoheme in the cytosol. Ferrochelatase (EC 4.99.1.1), encoded by WP_051619968.1.
- L-Glutamate 1-semialdehyde <-> 5-Amino-4-oxopentanoate in the cytosol. Glutamate-1-semialdehyde aminotransferase (EC 5.4.3.8), encoded by WP_026530313.1.
- 2 5-Amino-4-oxopentanoate -> H+ + 2 H2O + Porphobilinogen in the cytosol. Porphobilinogen synthase (EC 4.2.1.24), encoded by WP_026530312.1.
- H2O + 4 Porphobilinogen -> Hydroxymethylbilane + 4 Ammonium in the cytosol. Hydroxymethylbilane synthase (EC 4.3.1.8), encoded by WP_035745285.1.
- Hydroxymethylbilane -> H2O + Uroporphyrinogen III in the cytosol. Uroporphyrinogen-III synthase (EC 4.2.1.75), encoded by WP_051619942.1.
- 2 S-Adenosyl-L-methionine + Uroporphyrinogen III -> 2 S-Adenosyl-L-homocysteine + Dihydrosirohydrochlorin + H+ in the cytosol. Uroporphyrinogen methyltransferase (EC 2.1.1.107), encoded by WP_051619663.1.
- Dihydrosirohydrochlorin + NAD+ -> H+ + NADH + Sirohydrochlorin in the cytosol. Sirohydrochlorin dehydrogenase (NAD) (EC 1.3.1.76), encoded by WP_051619663.1.
- Fe2+ + Sirohydrochlorin -> 3 H+ + Siroheme in the cytosol. Sirohydrochlorin ferrochelatase (EC 4.99.1.4), encoded by WP_051619663.1.
- Dihydrosirohydrochlorin + NAD+ -> H+ + NADH + Sirohydrochlorin 2 in the cytosol. SHCHD3, encoded by WP_051619663.1.
- 4 H+ + Uroporphyrinogen III -> 4 CO2 + Coproporphyrinogen III in the cytosol. Uroporphyrinogen decarboxylase (uroporphyrinogen III) (EC 4.1.1.37), encoded by WP_084157153.1.
- L-Glutamyl-tRNA(Glu) + H+ + NADPH -> L-Glutamate 1-semialdehyde + NADP+ + TRNA (Glu) in the cytosol. Glutamyl-tRNA reductase (EC 1.2.1.70), encoded by WP_026530308.1.
- ATP + L-Glutamate + TRNA (Glu) -> AMP + L-Glutamyl-tRNA(Glu) + Diphosphate in the cytosol. Glutamyl-tRNA synthetase (EC 6.1.1.24), encoded by WP_026529927.1.

Genes: WP_026531305.1, WP_026529326.1, WP_084157307.1, WP_026530639.1, WP_051619950.1, WP_026529337.1, WP_084156908.1, WP_051619786.1, WP_035745724.1, WP_084157231.1, WP_026530487.1, WP_084156940.1, WP_026530768.1, WP_026529470.1, WP_026530030.1, WP_026530332.1, WP_051619857.1, WP_026529453.1, WP_051619711.1, WP_026531019.1, WP_026531359.1, WP_026531138.1, WP_035746126.1, WP_075204255.1, WP_075204273.1, WP_026529777.1, WP_026530154.1, WP_026530630.1, WP_026530455.1, WP_035745533.1, WP_026530495.1, WP_084157104.1, WP_051619968.1, WP_035745539.1, WP_026530078.1, WP_075204380.1, WP_026530313.1, WP_026530308.1, WP_026529927.1, WP_026529770.1, WP_026531322.1, WP_084157100.1, WP_084157305.1, WP_035745285.1, WP_026529916.1, WP_035745740.1, WP_084157099.1, WP_084157075.1, WP_026529456.1, WP_026530531.1, WP_026531265.1, WP_026531266.1, WP_026529569.1, WP_035744855.1, WP_084157171.1, WP_035744529.1, WP_026529964.1, WP_026530931.1, WP_026530465.1, WP_084156910.1, WP_026531044.1, WP_026529462.1, WP_026530025.1, WP_026530614.1, WP_026530598.1, WP_026530051.1, WP_084157268.1, WP_026530312.1, WP_026531182.1, WP_035746214.1, WP_051619941.1, WP_026530854.1, WP_026530466.1, WP_026530686.1, WP_026530133.1, WP_051620030.1, WP_051619663.1, WP_051619672.1, WP_026529464.1, WP_026530304.1, WP_051619940.1, WP_051620106.1, WP_026530302.1, WP_051619942.1, WP_084157153.1